Protoheme biosynthesis in Sinorhizobium glycinis

Class: Porphyrin-containing compound metabolism. Proteins placed by automatic annotation (unreviewed entries).

Sub-pathway: protoheme from protoporphyrin-IX
Step 1 of 1: protoporphyrin ferrochelatase (EC 4.98.1.1); coproporphyrin ferrochelatase (EC 4.99.1.9). Genes: hemH (AU381_13670, A0A178XRP0)
  heme b + 2 H(+) = protoporphyrin IX + Fe(2+) [RHEA:22584]
  Fe-coproporphyrin III + 2 H(+) = coproporphyrin III + Fe(2+) [RHEA:49572]
